Pathway: One carbon pool by folate - Bradyrhizobium guangdongense
KEGG pathway bgq00670
Organism: Bradyrhizobium guangdongense (Prokaryotes > Bacteria > Alphaproteobacteria > Bradyrhizobium)
Derived from the reference map by orthology, which does not show that the pathway is active here.
Class: Metabolism > Metabolism of cofactors and vitamins

C1-unit interconversion, prokaryotes (module M00140, partly present):
1) Tetrahydrofolate <=> 5,10-Methylenetetrahydrofolate. 5,10-Methylenetetrahydrofolate + Glycine + H2O <=> Tetrahydrofolate + L-Serine (R00945, EC 2.1.2.1). Catalysed by glycine hydroxymethyltransferase: glyA (X265_21540).
2) 5,10-Methylenetetrahydrofolate <=> 5,10-Methenyltetrahydrofolate. 5,10-Methylenetetrahydrofolate + NADP+ <=> 5,10-Methenyltetrahydrofolate + NADPH (R01220, EC 1.5.1.5). Catalysed by methylenetetrahydrofolate dehydrogenase (NADP+) / methenyltetrahydrofolate cyclohydrolase: X265_01520.
3) 5,10-Methenyltetrahydrofolate <=> 10-Formyltetrahydrofolate. 5,10-Methenyltetrahydrofolate + H2O <=> 10-Formyltetrahydrofolate + H+ (R01655, EC 3.5.4.9). Catalysed by methylenetetrahydrofolate dehydrogenase (NADP+) / methenyltetrahydrofolate cyclohydrolase: X265_01520.
4) 10-Formyltetrahydrofolate <=> Tetrahydrofolate. Reaction R00943. No gene is listed for this step.

Methionine degradation (module M00035, partly present):
1) L-Methionine => S-Adenosyl-L-methionine. Orthophosphate + Diphosphate + S-Adenosyl-L-methionine <=> ATP + L-Methionine + H2O (R00177, EC 2.5.1.6). Catalysed by S-adenosylmethionine synthetase: X265_13965.
2) S-Adenosyl-L-methionine => S-Adenosyl-L-homocysteine. S-Adenosyl-L-methionine + DNA cytosine <=> S-Adenosyl-L-homocysteine + 5-Methylcytosine in DNA (R04858, EC 2.1.1.37). Catalysed by DNA (cytosine-5)-methyltransferase 1: X265_02205.
3) S-Adenosyl-L-homocysteine => L-Homocysteine. S-Adenosyl-L-homocysteine + H2O <=> Adenosine + L-Homocysteine (R00192, EC 3.13.2.1). Catalysed by adenosylhomocysteinase: X265_13970.
4) L-Serine + L-Homocysteine => L-Cystathionine. Reaction R01290. No gene is listed for this step.

Further reactions:
* 5-Methyltetrahydrofolate <=> Tetrahydrofolate. 5-Methyltetrahydrofolate + L-Homocysteine <=> Tetrahydrofolate + L-Methionine (R00946, EC 2.1.1.13). Catalysed by 5-methyltetrahydrofolate--homocysteine methyltransferase: X265_06505.
* Tetrahydrofolate <=> 5,10-Methylenetetrahydrofolate. [Protein]-S8-aminomethyldihydrolipoyllysine + Tetrahydrofolate <=> Dihydrolipoylprotein + 5,10-Methylenetetrahydrofolate + Ammonia (R04125, EC 2.1.2.10). Catalysed by glycine cleavage system T protein (aminomethyltransferase): X265_14910.
* 5,10-Methylenetetrahydrofolate <=> Dihydrofolate. dUMP + 5,10-Methylenetetrahydrofolate <=> Dihydrofolate + dTMP (R02101, EC 2.1.1.45). Catalysed by thymidylate synthase: X265_10605.
* Dihydrofolate <=> Tetrahydrofolate. Tetrahydrofolate + NAD+ <=> Dihydrofolate + NADH + H+ (R00936, EC 1.5.1.3). Catalysed by dihydrofolate reductase: X265_10615.
* Dihydrofolate <=> Tetrahydrofolate. Tetrahydrofolate + NADP+ <=> Dihydrofolate + NADPH + H+ (R00939, EC 1.5.1.3). Catalysed by dihydrofolate reductase: X265_10615.
* 5,10-Methylenetetrahydrofolate => 5-Methyltetrahydrofolate. 5-Methyltetrahydrofolate + NAD+ <=> 5,10-Methylenetetrahydrofolate + NADH + H+ (R07168, EC 1.5.1.54). Catalysed by methylenetetrahydrofolate reductase (NADH): metF (X265_06510).
* 5,10-Methenyltetrahydrofolate => Folinic acid. Folinic acid <=> 5,10-Methenyltetrahydrofolate + H2O (R02300, EC 2.1.2.10). Catalysed by glycine cleavage system T protein (aminomethyltransferase): X265_14910.
* Folinic acid => 5,10-Methenyltetrahydrofolate. ATP + Folinic acid + H+ <=> ADP + Orthophosphate + 5,10-Methenyltetrahydrofolate (R02301, EC 6.3.3.2). Catalysed by 5-formyltetrahydrofolate cyclo-ligase: X265_07075.
* 5,10-Methenyltetrahydrofolate => Tetrahydrofolate. 5'-Phosphoribosylglycinamide + 5,10-Methenyltetrahydrofolate + H2O <=> 5'-Phosphoribosyl-N-formylglycinamide + Tetrahydrofolate (R04326, EC 2.1.2.2). Catalysed by phosphoribosylglycinamide formyltransferase 1: X265_17195.
* 10-Formyltetrahydrofolate => Tetrahydrofolate. 10-Formyltetrahydrofolate + H2O <=> Formate + Tetrahydrofolate (R00944, EC 3.5.1.10). Catalysed by formyltetrahydrofolate deformylase: purU (X265_13900).
* 10-Formyltetrahydrofolate <=> Tetrahydrofolate. 10-Formyltetrahydrofolate + 5'-Phosphoribosylglycinamide <=> Tetrahydrofolate + 5'-Phosphoribosyl-N-formylglycinamide (R04325, EC 2.1.2.2). Catalysed by phosphoribosylglycinamide formyltransferase 1: X265_17195.
* 10-Formyltetrahydrofolate <=> Tetrahydrofolate. 10-Formyltetrahydrofolate + 1-(5'-Phosphoribosyl)-5-amino-4-imidazolecarboxamide <=> Tetrahydrofolate + 1-(5'-Phosphoribosyl)-5-formamido-4-imidazolecarboxamide (R04560, EC 2.1.2.3). Catalysed by phosphoribosylaminoimidazolecarboxamide formyltransferase / IMP cyclohydrolase: purH (X265_01345).
* Folate => Tetrahydrofolate. Tetrahydrofolate + 2 NAD+ <=> Folate + 2 NADH + 2 H+ (R00937, EC 1.5.1.3). Catalysed by dihydrofolate reductase: X265_10615.
* Folate => Tetrahydrofolate. Tetrahydrofolate + 2 NADP+ <=> Folate + 2 NADPH + 2 H+ (R00940, EC 1.5.1.3). Catalysed by dihydrofolate reductase: X265_10615.
* Folate <=> Dihydrofolate. Dihydrofolate + NAD+ <=> Folate + NADH + H+ (R02235, EC 1.5.1.3). Catalysed by dihydrofolate reductase: X265_10615.
* Folate <=> Dihydrofolate. Dihydrofolate + NADP+ <=> Folate + NADPH + H+ (R02236, EC 1.5.1.3). Catalysed by dihydrofolate reductase: X265_10615.

Other genes on the map:
* X265_14900: glycine dehydrogenase (aminomethyl-transferring) [K00281; EC 1.4.4.2]
* lpdA (X265_20480): dihydrolipoyl dehydrogenase [K00382; EC 1.8.1.4]
* lpdA (X265_13470): dihydrolipoyl dehydrogenase [K00382; EC 1.8.1.4]
* X265_02025: dihydrolipoyl dehydrogenase [K00382; EC 1.8.1.4]
* gcvH (X265_14905): glycine cleavage system protein GcvH [K02437]

Modules complete in this genome:
* Tetrahydrofolate biosynthesis, GTP => THF (M00126)
* Glycine cleavage system (M00621)
